Methane metabolism - Eubacterium maltosivorans
KEGG pathway emt00680
Organism: Eubacterium maltosivorans (Prokaryotes > Bacteria > Clostridia > Eubacterium)
Genes are placed on KEGG's reference pathway by orthology. The organism may not use every step.
Class: Metabolism > Energy metabolism

Methane is metabolized principally by methanotrophs and methanogens in the global carbon cycle. Methanotrophs consume methane as the only source of carbon, while methanogens produce methane as a metabolic byproduct. Methylotrophs, which are microorganisms that can obtain energy for growth by oxidizing one-carbon compounds, such as methanol and methane, are situated between methanotrophs and methanogens. Methanogens can obtain energy for growth by converting a limited number of substrates to methane under anaerobic conditions. Three types of methanogenic pathways are known: CO2 to methane, methanol to methane, and acetate to methane. Methanogens use 2-mercaptoethanesulfonate (CoM; coenzyme M) as the terminal methyl carrier in methanogenesis and have four enzymes for CoM biosynthesis. Coenzyme B-Coenzyme M heterodisulfide reductase (Hdr), requiring for the final reaction steps of methanogenic pathway, is divided into two types: cytoplasmic HdrABC in most methanogens and membrane-bound HdrED in Methanosarcina species. In methanotrophs and methyltrophs methane is oxidized to form formaldehyde, which is at the diverging point for further oxidation to CO2 for energy source and assimilation for biosynthesis. There are three pathways that convert formaldehyde to C2 or C3 compounds: serine pathway, ribulose monophosphate pathway, and xylulose monophosphate pathway. The first two pathways are found in prokaryotes and the third is found in yeast. As a special case of methylotrophs, various amines can be used as carbon sources in trimethylamine metabolism.

## Serine biosynthesis, glycerate-3P => serine (module M00020, partly present)
1) 3-Phospho-D-glycerate => 3-Phosphonooxypyruvate. 3-Phospho-D-glycerate + NAD+ <=> 3-Phosphonooxypyruvate + NADH + H+ (R01513, EC 1.1.1.95). Catalysed by D-3-phosphoglycerate dehydrogenase / 2-oxoglutarate reductase: CPZ25_016590, CPZ25_014755, CPZ25_015160.
2) 3-Phosphonooxypyruvate => O-Phospho-L-serine. O-Phospho-L-serine + 2-Oxoglutarate <=> 3-Phosphonooxypyruvate + L-Glutamate (R04173, EC 2.6.1.52). Catalysed by phosphoserine aminotransferase: CPZ25_016585.
3) O-Phospho-L-serine => L-Serine. Reaction R00582. No gene is listed for this step.

## Formaldehyde assimilation, ribulose monophosphate pathway (module M00345, partly present)
1) D-Ribulose 5-phosphate + Formaldehyde => D-arabino-Hex-3-ulose 6-phosphate. Reaction R05338. No gene is listed for this step.
2) D-arabino-Hex-3-ulose 6-phosphate => D-Fructose 6-phosphate. Reaction R05339. No gene is listed for this step.
3) D-Fructose 6-phosphate => D-Fructose 1,6-bisphosphate. ATP + D-Fructose 6-phosphate <=> ADP + D-Fructose 1,6-bisphosphate (R00756, EC 2.7.1.11). Catalysed by 6-phosphofructokinase 1: pfkA (CPZ25_007785).
4) D-Fructose 1,6-bisphosphate <=> D-Glyceraldehyde 3-phosphate. D-Fructose 1,6-bisphosphate <=> Glycerone phosphate + D-Glyceraldehyde 3-phosphate (R01068, EC 4.1.2.13). Catalysed by fructose-bisphosphate aldolase, class I: CPZ25_019360; fructose-bisphosphate aldolase, class II: fba (CPZ25_007295), fba (CPZ25_016765), CPZ25_020330, CPZ25_010070.

## Further reactions
- Glycine => L-Serine. 5,10-Methylenetetrahydrofolate + Glycine + H2O <=> Tetrahydrofolate + L-Serine (R00945, EC 2.1.2.1). Catalysed by glycine hydroxymethyltransferase: CPZ25_004365, CPZ25_016455, CPZ25_017310, CPZ25_006525.
- D-Glycerate => 2-Phospho-D-glycerate. D-Glycerate + ATP <=> 2-Phospho-D-glycerate + ADP (R08572, EC 2.7.1.165). Catalysed by glycerate 2-kinase: CPZ25_003945.
- 2-Phospho-D-glycerate <=> Phosphoenolpyruvate. 2-Phospho-D-glycerate <=> Phosphoenolpyruvate + H2O (R00658, EC 4.2.1.11). Catalysed by enolase 1/2/3: eno (CPZ25_012395).
- CO2 => Formylmethanofuran. Formylmethanofuran + 2 Oxidized ferredoxin + H2O <=> Methanofuran + 2 Reduced ferredoxin + CO2 + 2 H+ (R03015, EC 1.2.7.12). Catalysed by formylmethanofuran dehydrogenase subunit E: CPZ25_012700.
- Acetate <=> Acetyl phosphate. ATP + Acetate <=> ADP + Acetyl phosphate (R00315, EC 2.7.2.1). Catalysed by acetate kinase: CPZ25_020170.
- Acetyl-CoA => 5-Methyl-5,6,7,8-tetrahydromethanopterin. Acetyl-CoA + 5,6,7,8-Tetrahydromethanopterin <=> CoA + 5-Methyl-5,6,7,8-tetrahydromethanopterin + CO (R09096). Catalysed by acetyl-CoA decarbonylase/synthase, CODH/ACS complex subunit delta: CPZ25_018690; acetyl-CoA decarbonylase/synthase, CODH/ACS complex subunit gamma: CPZ25_018695.
- Dimethylamine => 2-(Methylthio)ethanesulfonate. Dimethylamine + Coenzyme M <=> 2-(Methylthio)ethanesulfonate + Methylamine (R09999, EC 2.1.1.247, 2.1.1.249). Catalysed by dimethylamine corrinoid protein: CPZ25_013855, CPZ25_014355, CPZ25_018065.
- Trimethylamine => 2-(Methylthio)ethanesulfonate. Trimethylamine + Coenzyme M <=> 2-(Methylthio)ethanesulfonate + Dimethylamine (R09124, EC 2.1.1.250). Catalysed by trimethylamine---corrinoid protein Co-methyltransferase: CPZ25_013545, CPZ25_013565, CPZ25_013580, CPZ25_013595, CPZ25_013620, CPZ25_013640, CPZ25_017945, CPZ25_018055, CPZ25_018085, CPZ25_011330, CPZ25_011345, CPZ25_011370, CPZ25_013745, CPZ25_013860, CPZ25_013915, CPZ25_018300, CPZ25_018305, CPZ25_018330, CPZ25_004640, CPZ25_004645, CPZ25_012995, CPZ25_013025, CPZ25_013040, CPZ25_017500, CPZ25_014175, CPZ25_018395, CPZ25_018410, CPZ25_005910, CPZ25_005915, CPZ25_005925, CPZ25_005930, CPZ25_014370, CPZ25_014380, CPZ25_006230, CPZ25_006305, CPZ25_015035, CPZ25_010760, CPZ25_015280; trimethylamine corrinoid protein: CPZ25_017475.
- D-Fructose 1,6-bisphosphate => D-Fructose 6-phosphate. D-Fructose 1,6-bisphosphate + H2O <=> D-Fructose 6-phosphate + Orthophosphate (R00762, EC 3.1.3.11). Catalysed by fructose-1,6-bisphosphatase III: CPZ25_014295.
- Methanol => 2-(Methylthio)ethanesulfonate. Methanol + Coenzyme M <=> 2-(Methylthio)ethanesulfonate + H2O (R09098, EC 2.1.1.90). Catalysed by methanol---5-hydroxybenzimidazolylcobamide Co-methyltransferase: CPZ25_002645.
- CO2 <=> CO. CO + H2O + 2 Oxidized ferredoxin <=> CO2 + 2 Reduced ferredoxin + 2 H+ (R07157, EC 1.2.7.4). Catalysed by anaerobic carbon-monoxide dehydrogenase iron sulfur subunit: CPZ25_018335, CPZ25_002025, CPZ25_011215; anaerobic carbon-monoxide dehydrogenase catalytic subunit: cooS (CPZ25_018705).
- CO => Acetyl-CoA. Acetyl-CoA + Tetrahydrosarcinapterin <=> CoA + 5-Methyl-H4SPT + CO (R10219). Catalysed by acetyl-CoA decarbonylase/synthase, CODH/ACS complex subunit delta: CPZ25_018690; acetyl-CoA decarbonylase/synthase, CODH/ACS complex subunit gamma: CPZ25_018695.
- L-Serine => 5,10-Methylenetetrahydromethanopterin. L-Serine + 5,6,7,8-Tetrahydromethanopterin <=> 5,10-Methylenetetrahydromethanopterin + Glycine + H2O (R09099, EC 2.1.2.1). Catalysed by glycine hydroxymethyltransferase: CPZ25_004365, CPZ25_016455, CPZ25_017310, CPZ25_006525.
- 2-Phospho-D-glycerate <=> 3-Phospho-D-glycerate (R01518, EC 5.4.2.11, 5.4.2.12). Catalysed by 2,3-bisphosphoglycerate-dependent phosphoglycerate mutase: CPZ25_006195; 2,3-bisphosphoglycerate-independent phosphoglycerate mutase: CPZ25_016420.
- Formate => CO2. Formate + NAD+ <=> H+ + CO2 + NADH (R00519, EC 1.17.1.9). Catalysed by formate dehydrogenase major subunit: CPZ25_006590.
- Formylmethanofuran => Formate. Formylmethanofuran + H2O <=> Formate + Methanofuran (R08060, EC 1.2.7.12). Catalysed by formylmethanofuran dehydrogenase subunit E: CPZ25_012700.
- Acetyl-CoA => Pyruvate. 2 Reduced ferredoxin + Acetyl-CoA + CO2 + 2 H+ <=> 2 Oxidized ferredoxin + Pyruvate + CoA (R01196, EC 1.2.7.1). Catalysed by pyruvate ferredoxin oxidoreductase alpha subunit: porA (CPZ25_012300), porA (CPZ25_013685); pyruvate ferredoxin oxidoreductase beta subunit: CPZ25_012295, CPZ25_013690; pyruvate ferredoxin oxidoreductase delta subunit: CPZ25_013680; pyruvate ferredoxin oxidoreductase gamma subunit: CPZ25_013675.
